One subsystem of Path2Models BMID000000140358, a genome-scale metabolic model of Xanthomonas campestris pv. vesicatoria (strain 85-10): 40 reactions and 74 genes.
The model assigns no subsystems; reactions are grouped by the KEGG pathway of their KEGG reaction, so a group may be only a fragment of its pathway. Arrows are two-way because the pipeline did not curate directions.

1. D-fructose-1,6-bisphosphate D-glyceraldehyde-3-phosphate-lyase (glycerone-phosphate-forming), EC 4.1.2.13
   D-fructofuranose 1,6-bisphosphate(4-) <-> D-glyceraldehyde 3-phosphate + glycerone phosphate  (intracellular)
   Genes: XCV3462 or MetaCyc_GJF8_3565_MONOMER

2. D-glyceraldehyde-3-phosphate:NAD+ oxidoreductase (phosphorylating), EC 1.2.1.12, 1.2.1.13, 1.2.1.59
   H(+) + NADH(2-) + 3-phosphonato-D-glyceroyl phosphate(4-) <-> D-glyceraldehyde 3-phosphate + NAD(+) + phosphate  (intracellular)
   Genes: XCV3469 or MetaCyc_GJF8_3572_MONOMER

3. D-glyceraldehyde-3-phosphate aldose-ketose-isomerase, EC 5.3.1.1
   glycerone phosphate <-> D-glyceraldehyde 3-phosphate  (intracellular)
   Genes: XCV2855 or MetaCyc_GJF8_2947_MONOMER

4. D-glyceraldehyde-3-phosphate:NADP+ oxidoreductase (phosphorylating), EC 1.2.1.13, 1.2.1.59
   H(+) + 3-phosphonato-D-glyceroyl phosphate(4-) + NADPH <-> NADP(+) + D-glyceraldehyde 3-phosphate + phosphate  (intracellular)
   Genes: XCV3469

5. Acetaldehyde:NADP+ oxidoreductase, EC 1.2.1.3, 1.2.1.4, 1.2.1.5
   H2O + NADP(+) + acetaldehyde <-> 2 H(+) + acetate + NADPH  (intracellular)
   Genes: XCV0105 or XCV0917 or XCV1838 or XCV4345

6. Acetaldehyde:NAD+ oxidoreductase, EC 1.17.1.4, 1.2.1.18, 1.2.1.19, 1.2.1.21, 1.2.1.22, 1.2.1.24, 1.2.1.28, 1.2.1.3, 1.2.1.31, 1.2.1.32, 1.2.1.36, 1.2.1.39, 1.2.1.41, 1.2.1.46, 1.2.1.47, 1.2.1.48, 1.2.1.5, 1.2.1.69, 1.2.1.8, 1.5.1.12
   H2O + acetaldehyde + NAD(+) <-> 2 H(+) + NADH(2-) + acetate  (intracellular)
   Genes: XCV0105 or XCV0917 or XCV1838 or XCV4345 or MetaCyc_GJF8_106_MONOMER or MetaCyc_GJF8_373_MONOMER or MetaCyc_GJF8_1403_MONOMER or MetaCyc_GJF8_1887_MONOMER or MetaCyc_GJF8_2727_MONOMER

7. Acetate:CoA ligase (AMP-forming), EC 6.2.1.1
   diphosphate(3-) + AMP + acetyl-CoA(4-) <-> CoA + acetate + ATP  (intracellular)
   Genes: XCV4275 or MetaCyc_GJF8_4389_MONOMER

8. Acetate:CoA ligase (ADP-forming), EC 6.2.1.13
   CoA + acetate + ATP <-> acetyl-CoA(4-) + ADP + phosphate  (intracellular)
   Genes: XCV4275

9. acetyl-CoA:enzyme N6-(dihydrolipoyl)lysine S-acetyltransferase, EC 2.3.1.12
   dihydrolipoylprotein + acetyl-CoA(4-) <-> CoA + [Dihydrolipoyllysine-residue acetyltransferase] S-acetyldihydrolipoyllysine  (intracellular)
   Genes: XCV0473 or XCV3779 or XCV0475 or XCV0476 or XCV0611 or XCV1576 or XCV2303 or XCV3777

10. R03270, EC 1.2.4.1
   H(+) + [Dihydrolipoyllysine-residue acetyltransferase] S-acetyldihydrolipoyllysine + Thiamine diphosphate <-> 2-Hydroxyethyl-ThPP + Enzyme N6-(lipoyl)lysine  (intracellular)
   Genes: XCV0475 or XCV0476 or XCV0611 or XCV0473 or XCV1576 or XCV2303 or XCV3777 or XCV3779

11. pyruvate:thiamin diphosphate acetaldehydetransferase (decarboxylating), EC 1.2.4.1, 2.2.1.6, 4.1.1.1
   H(+) + H(+) + pyruvate + Thiamine diphosphate <-> CO(2) + 2-Hydroxyethyl-ThPP  (intracellular)
   Genes: XCV0475 or XCV0476 or XCV0611 or XCV3580 or XCV3581 or XCV0473 or XCV1576 or XCV2303 or XCV3777 or XCV3779 or MetaCyc_GJF8_235_MONOMER or MetaCyc_GJF8_483_MONOMER or MetaCyc_GJF8_484_MONOMER or MetaCyc_GJF8_621_MONOMER

12. pyruvate:ferredoxin 2-oxidoreductase (CoA-acetylating), EC 1.2.7.-, 1.2.7.1
   H(+) + CO(2) + reduced ferredoxin + acetyl-CoA(4-) <-> CoA + oxidized ferredoxin + pyruvate  (intracellular)
   Genes: XCV0473 or XCV0475 or XCV0476 or XCV0611 or XCV1576 or XCV2303 or XCV3777 or XCV3779

13. ATP:pyruvate 2-O-phosphotransferase, EC 2.7.1.40
   pyruvate + ATP <-> H(+) + ADP + phosphoenolpyruvate  (intracellular)
   Genes: XCV3463 or XCV2066 or XCV2202 or MetaCyc_GJF8_3566_MONOMER

14. 2-phospho-D-glycerate hydro-lyase (phosphoenolpyruvate-forming), EC 4.2.1.11
   H2O + phosphoenolpyruvate <-> 2-phospho-D-glycerate  (intracellular)
   Genes: XCV1752 or MetaCyc_GJF8_1797_MONOMER

15. 2-Phospho-D-glycerate 2,3-phosphomutase, EC 5.4.2.1, 5.4.2.4
   3-phospho-D-glycerate <-> 2-phospho-D-glycerate  (intracellular)
   Genes: XCV1057 or XCV3029 or MetaCyc_GJF8_179_MONOMER or MetaCyc_GJF8_1077_MONOMER or MetaCyc_GJF8_3122_MONOMER

16. ATP:oxaloacetate carboxy-lyase (transphosphorylating;phosphoenolpyruvate-forming), EC 4.1.1.49
   CO(2) + ADP + phosphoenolpyruvate <-> ATP + oxaloacetate  (intracellular)
   Genes: XCV0858

17. GTP:oxaloacetate carboxy-lyase (adding GTP;phosphoenolpyruvate-forming), EC 4.1.1.32
   H(+) + oxaloacetate + GTP <-> CO(2) + GDP(2-) + phosphoenolpyruvate  (intracellular)
   Genes: XCV0858

18. ITP:oxaloacetate carboxy-lyase (adding ITP; phosphoenolpyruvate-forming), EC 4.1.1.32, 4.1.1.49
   H(+) + CO(2) + phosphoenolpyruvate + IDP <-> ITP(3-) + oxaloacetate  (intracellular)
   Genes: XCV0858

19. (S)-Lactate:NAD+ oxidoreductase, EC 1.1.1.27
   H(+) + NADH(2-) + pyruvate <-> (S)-lactate + NAD(+)  (intracellular)
   Genes: XCV0110

20. ethanol:NAD+ oxidoreductase, EC 1.1.1.1, 1.1.1.6, 1.1.1.71, 1.1.1.78
   H(+) + NADH(2-) + acetaldehyde <-> ethanol + NAD(+)  (intracellular)
   Genes: XCV0713 or XCV0788 or XCV2333 or MetaCyc_GJF8_728_MONOMER or MetaCyc_GJF8_803_MONOMER or MetaCyc_GJF8_2404_MONOMER or MetaCyc_GJF8_3140_MONOMER or MetaCyc_GJF8_3969_MONOMER

21. Ethanol:NADP+ oxidoreductase, EC 1.1.1.1, 1.1.1.184, 1.1.1.191, 1.1.1.2, 1.1.1.21, 1.1.1.215, 1.1.1.263, 1.1.1.265, 1.1.1.283, 1.1.1.71, 1.1.1.72, 1.1.1.79, 1.1.1.91
   H(+) + NADPH + acetaldehyde <-> ethanol + NADP(+)  (intracellular)
   Genes: XCV0713 or XCV0788 or XCV2333

22. ethanol:cytochrome c oxidoreductase, EC 1.1.2.8
   2 H(+) + 2 ferrocytochrome c + acetaldehyde <-> 2 ferricytochrome c + ethanol  (intracellular)
   Genes: XCV0713 or XCV0788 or XCV2333

23. ethanol:cytochrome c oxidoreductase, EC 1.1.2.7
   2 H(+) + 2 a reduced cytochrome cL + acetaldehyde <-> ethanol + 2 Cytochrome cL  (intracellular)
   Genes: XCV0713 or XCV0788 or XCV2333

24. enzyme N6-(dihydrolipoyl)lysine:NAD+ oxidoreductase, EC 1.8.1.4
   H(+) + NADH(2-) + Enzyme N6-(lipoyl)lysine <-> dihydrolipoylprotein + NAD(+)  (intracellular)
   Genes: XCV1576 or XCV2303 or XCV3777 or XCV1577 or XCV1578 or XCV0473 or XCV0475 or XCV0476 or XCV0611 or XCV3779

25. ATP:D-fructose-6-phosphate 1-phosphotransferase, EC 2.7.1.11
   H(+) + D-fructofuranose 1,6-bisphosphate(4-) + ADP <-> ATP + beta-D-fructofuranose 6-phosphate(2-)  (intracellular)
   Genes: XCV3554 or XCV0098 or MetaCyc_GJF8_3657_MONOMER

26. D-Fructose-1,6-bisphosphate 1-phosphohydrolase, EC 3.1.3.11
   H2O + D-fructofuranose 1,6-bisphosphate(4-) <-> beta-D-fructofuranose 6-phosphate(2-) + phosphate  (intracellular)
   Genes: XCV0098 or XCV3554 or MetaCyc_GJF8_99_MONOMER

27. alpha-D-Glucose 6-phosphate ketol-isomerase, EC 5.3.1.9
   beta-D-fructofuranose 6-phosphate(2-) <-> alpha-D-glucose 6-phosphate(2-)  (intracellular)
   Genes: XCV1819 or MetaCyc_GJF8_1868_MONOMER

28. alpha-D-Glucose 1-phosphate 1,6-phosphomutase, EC 5.4.2.10, 5.4.2.2, 5.4.2.5, 5.4.2.6, 5.4.2.8
   alpha-D-glucose 6-phosphate(2-) <-> alpha-D-glucose 1-phosphate(2-)  (intracellular)
   Genes: XCV3703 or XCV4025 or MetaCyc_GJF8_3806_MONOMER

29. alpha-D-Glucose 6-phosphate ketol-isomerase, EC 5.1.3.15, 5.3.1.9
   alpha-D-glucose 6-phosphate(2-) <-> beta-D-glucose 6-phosphate(2-)  (intracellular)
   Genes: XCV1819 or XCV4395

30. D-glucose-6-phosphate aldose-ketose-isomerase, EC 5.3.1.9
   beta-D-fructofuranose 6-phosphate(2-) <-> beta-D-glucose 6-phosphate(2-)  (intracellular)
   Genes: XCV1819 or MetaCyc_GJF8_1868_MONOMER

31. ATP:beta-D-glucose 6-phosphotransferase, EC 2.7.1.1, 2.7.1.2
   H(+) + beta-D-glucose 6-phosphate(2-) + ADP <-> beta-D-glucose + ATP  (intracellular)
   Genes: XCV2236 or XCV3204 or XCV3251 or MetaCyc_GJF8_2299_MONOMER or MetaCyc_GJF8_3297_MONOMER or MetaCyc_GJF8_3344_MONOMER

32. D-glucose 1-epimerase, EC 5.1.3.3
   beta-D-glucose <-> alpha-D-glucose  (intracellular)
   Genes: XCV1336 or MetaCyc_GJF8_1375_MONOMER

33. ATP:alpha-D-glucose 6-phosphotransferase, EC 2.7.1.1, 2.7.1.2
   H(+) + alpha-D-glucose 6-phosphate(2-) + ADP <-> ATP + alpha-D-glucose  (intracellular)
   Genes: XCV2236 or XCV3204 or XCV3251

34. alpha-D-Glucose 6-phosphate phosphohydrolase, EC 3.1.3.9
   H2O + alpha-D-glucose 6-phosphate(2-) <-> phosphate + alpha-D-glucose  (intracellular)
   Genes: XCV2236 or XCV3204 or XCV3251

35. Polyphosphate:D-glucose 6-phosphotransferase, EC 2.7.1.63
   an oligophosphate + alpha-D-glucose <-> an oligophosphate + alpha-D-glucose 6-phosphate(2-)  (intracellular)
   Genes: XCV2236 or XCV3204 or XCV3251

36. Polyphosphate:D-glucose 6-phosphotransferase, EC 2.7.1.63
   beta-D-glucose + an oligophosphate <-> an oligophosphate + beta-D-glucose 6-phosphate(2-)  (intracellular)
   Genes: XCV2236 or XCV3204 or XCV3251

37. ADP:D-glucose 6-phosphotransferase, EC 2.7.1.147
   H(+) + AMP + beta-D-glucose 6-phosphate(2-) <-> beta-D-glucose + ADP  (intracellular)
   Genes: XCV2236 or XCV3204 or XCV3251

38. ADP:D-glucose 6-phosphotransferase, EC 2.7.1.147
   H(+) + AMP + alpha-D-glucose 6-phosphate(2-) <-> ADP + alpha-D-glucose  (intracellular)
   Genes: XCV2236 or XCV3204 or XCV3251

39. ADP:D-fructose-6-phosphate 1-phosphotransferase, EC 2.7.1.146
   H(+) + AMP + D-fructofuranose 1,6-bisphosphate(4-) <-> ADP + beta-D-fructofuranose 6-phosphate(2-)  (intracellular)
   Genes: XCV0098 or XCV3554

40. ATP:3-phospho-D-glycerate 1-phosphotransferase, EC 2.7.2.3
   3-phosphonato-D-glyceroyl phosphate(4-) + ADP <-> 3-phospho-D-glycerate + ATP  (intracellular)
   Genes: XCV3465 or MetaCyc_GJF8_3568_MONOMER

Subsystem: Glycolysis / Gluconeogenesis